MapMan bin: RNA biosynthesis > transcriptional regulation > Homeobox  transcription factor superfamily > transcription factor (HD-ZIP IV)
Species: Calamus simplicifolius
Database: MapMan bin assignment (PLAZA 5.0)
Identifier: 15.5.3.3
Parent bin: RNA biosynthesis > transcriptional regulation > Homeobox  transcription factor superfamily

Genes assigned to this bin (21):
CALSI_Maker00005342, CALSI_Maker00008636, CALSI_Maker00010651, CALSI_Maker00012171, CALSI_Maker00013444, CALSI_Maker00014944, CALSI_Maker00016168, CALSI_Maker00016307, CALSI_Maker00020080, CALSI_Maker00022168, CALSI_Maker00024763, CALSI_Maker00025532, CALSI_Maker00028011, CALSI_Maker00034603, CALSI_Maker00035395, CALSI_Maker00035494, CALSI_Maker00035729, CALSI_Maker00041164, CALSI_Maker00042924, CALSI_Maker00045278, CALSI_Maker00046158
